EMBL GEMs Skermanella stibiiresistens SB22: Phosphate and sulfur
Organism: Skermanella stibiiresistens SB22
3 reactions and 1 gene.
The model file names no subsystems; reactions are grouped by the subsystem or pathway that their identifiers have in BiGG, VMH, KEGG or MetaCyc, so a group may be only a fragment of its pathway.

- O2 + Flavin mononucleotide reduced + Hexanesulfonate -> FMN + H+ + H2O + Sulfite + Hexanal in the cytosol. FMN dependent monooxygenase  hexanesulfonate, no gene assigned.
- 4 H+ + 3 Nicotinamide adenine dinucleotide phosphate - reduced + Sulfite -> 3 H2O + Hydrogen sulfide + 3 Nicotinamide adenine dinucleotide phosphate in the cytosol. Sulfite reductase  NADPH2 (EC 1.8.1.2), encoded by WP_051511372.1.
- O2 + Taurine + Flavin mononucleotide reduced -> FMN + H+ + H2O + Sulfite + Aminoacetaldehyde in the cytosol. FMN dependent monooxygenase  taurine, no gene assigned.